One subsystem of Lelliottia_amnigena_S28_bc28__testmultiplegenomes_RAST_fbamodel_SEED_model (TheMEMOLab/SalmonMicrobialGenomeAtlas_SMGA), a genome-scale metabolic model of Lelliottia amnigena: 8 reactions and 15 genes.
The model file names no subsystems; reactions are grouped by the subsystem or pathway that their identifiers have in BiGG, VMH, KEGG or MetaCyc, so a group may be only a fragment of its pathway.

1. gamma-L-Glutamyl-L-cysteine:glycine ligase (ADP-forming), EC 6.3.2.3
   ATP + Glycine + gamma-Glutamylcysteine => ADP + Phosphate + GSH + H+  (cytosol_0)
   Genes: Lelliottia_amnigena_S28_bc28__testmultiplegenomes.RAST.CDS.3188

2. gamma-L-Glutamyl-L-cysteinyl-glycine:spermidine amidase, EC 3.5.1.-, 3.5.1.78
   H2O + Glutathionylspermidine <=> GSH + Spermidine  (cytosol_0)
   Genes: Lelliottia_amnigena_S28_bc28__testmultiplegenomes.RAST.CDS.3115

3. Glutathione:hydrogen-peroxide oxidoreductase, EC 1.11.1.9
   H2O2 + 2 GSH => 2 H2O + Oxidized glutathione  (cytosol_0)
   Genes: Lelliottia_amnigena_S28_bc28__testmultiplegenomes.RAST.CDS.3936 or Lelliottia_amnigena_S28_bc28__testmultiplegenomes.RAST.CDS.455

4. glutathione:NADP+ oxidoreductase, EC 1.6.4.2, 1.8.1.7
   NADP + 2 GSH <=> NADPH + H+ + Oxidized glutathione  (cytosol_0)
   Genes: Lelliottia_amnigena_S28_bc28__testmultiplegenomes.RAST.CDS.2592

5. glutathione gamma glutamylaminopeptidase, EC 2.3.2.2, 3.4.19.13
   H2O + GSH <=> L-Glutamate + Cys-Gly  (cytosol_0)
   Genes: Lelliottia_amnigena_S28_bc28__testmultiplegenomes.RAST.CDS.1445 or Lelliottia_amnigena_S28_bc28__testmultiplegenomes.RAST.CDS.2648

6. L-Glutamate:L-cysteine gamma-ligase (ADP-forming), EC 6.3.2.2
   ATP + L-Glutamate + L-Cysteine => ADP + Phosphate + H+ + gamma-Glutamylcysteine  (cytosol_0)
   Genes: Lelliottia_amnigena_S28_bc28__testmultiplegenomes.RAST.CDS.3394

7. L cysteinylglycine dipeptidase, EC 3.4.11.1, 3.4.11.2, 3.4.11.23
   H2O + Cys-Gly <=> Glycine + L-Cysteine  (cytosol_0)
   Genes: (Lelliottia_amnigena_S28_bc28__testmultiplegenomes.RAST.CDS.733 or Lelliottia_amnigena_S28_bc28__testmultiplegenomes.RAST.CDS.1496) or Lelliottia_amnigena_S28_bc28__testmultiplegenomes.RAST.CDS.904 or Lelliottia_amnigena_S28_bc28__testmultiplegenomes.RAST.CDS.786 or (Lelliottia_amnigena_S28_bc28__testmultiplegenomes.RAST.CDS.3642 or Lelliottia_amnigena_S28_bc28__testmultiplegenomes.RAST.CDS.2872) or Lelliottia_amnigena_S28_bc28__testmultiplegenomes.RAST.CDS.904 or Lelliottia_amnigena_S28_bc28__testmultiplegenomes.RAST.CDS.3603

8. gamma-L-Glutamyl-L-cysteinyl-glycine:spermidine ligase (ADP-forming), EC 6.3.1.8, 6.3.1.9
   ATP + GSH + Spermidine => ADP + Phosphate + H+ + Glutathionylspermidine  (cytosol_0)
   Genes: Lelliottia_amnigena_S28_bc28__testmultiplegenomes.RAST.CDS.3115

Subsystem: Glutathione metabolism